A KEGG organism pathway
Organism: Shewanella denitrificans (Prokaryotes > Bacteria > other Gammaproteobacteria > Shewanella)
Projected from a reference pathway through KEGG orthologs, so not all of it need apply to this organism.

[Reaction sequence 1 (genes listed for only part of it)]
Step 1: Palmitoyl-CoA => trans-Hexadec-2-enoyl-CoA. Palmitoyl-CoA + FAD <=> trans-Hexadec-2-enoyl-CoA + FADH2 (R01279, EC 1.3.99.-). Catalysed by acyl-CoA dehydrogenase: Sden_1764, Sden_2115.
Step 2: trans-Hexadec-2-enoyl-CoA <=> (S)-3-Hydroxyhexadecanoyl-CoA. (S)-3-Hydroxyhexadecanoyl-CoA <=> trans-Hexadec-2-enoyl-CoA + H2O (R04738, EC 4.2.1.17). Catalysed by 3-hydroxyacyl-CoA dehydrogenase / enoyl-CoA hydratase / 3-hydroxybutyryl-CoA epimerase: Sden_1530; 3-hydroxyacyl-CoA dehydrogenase / enoyl-CoA hydratase / 3-hydroxybutyryl-CoA epimerase / enoyl-CoA isomerase: Sden_0015.
Step 3: (S)-3-Hydroxyhexadecanoyl-CoA <=> 3-Oxopalmitoyl-CoA. (S)-3-Hydroxyhexadecanoyl-CoA + NAD+ <=> 3-Oxopalmitoyl-CoA + NADH + H+ (R04737, EC 1.1.1.35). Catalysed by 3-hydroxyacyl-CoA dehydrogenase / enoyl-CoA hydratase / 3-hydroxybutyryl-CoA epimerase: Sden_1530; 3-hydroxyacyl-CoA dehydrogenase / enoyl-CoA hydratase / 3-hydroxybutyryl-CoA epimerase / enoyl-CoA isomerase: Sden_0015.
Step 4: 3-Oxopalmitoyl-CoA <=> Tetradecanoyl-CoA + Acetyl-CoA. Tetradecanoyl-CoA + Acetyl-CoA <=> CoA + 3-Oxopalmitoyl-CoA (R03991, EC 2.3.1.16). Catalysed by acetyl-CoA acyltransferase: Sden_0014, Sden_1529.
Step 5: Tetradecanoyl-CoA => trans-Tetradec-2-enoyl-CoA. Tetradecanoyl-CoA + FAD <=> trans-Tetradec-2-enoyl-CoA + FADH2 (R03990, EC 1.3.99.-). Catalysed by acyl-CoA dehydrogenase: Sden_1764, Sden_2115.
Step 6: trans-Tetradec-2-enoyl-CoA <=> (S)-3-Hydroxytetradecanoyl-CoA. (S)-3-Hydroxytetradecanoyl-CoA <=> trans-Tetradec-2-enoyl-CoA + H2O (R04740, EC 4.2.1.17). Catalysed by 3-hydroxyacyl-CoA dehydrogenase / enoyl-CoA hydratase / 3-hydroxybutyryl-CoA epimerase: Sden_1530; 3-hydroxyacyl-CoA dehydrogenase / enoyl-CoA hydratase / 3-hydroxybutyryl-CoA epimerase / enoyl-CoA isomerase: Sden_0015.
Step 7: (S)-3-Hydroxytetradecanoyl-CoA <=> 3-Oxotetradecanoyl-CoA. (S)-3-Hydroxytetradecanoyl-CoA + NAD+ <=> 3-Oxotetradecanoyl-CoA + NADH (R04739, EC 1.1.1.35). Catalysed by 3-hydroxyacyl-CoA dehydrogenase / enoyl-CoA hydratase / 3-hydroxybutyryl-CoA epimerase: Sden_1530; 3-hydroxyacyl-CoA dehydrogenase / enoyl-CoA hydratase / 3-hydroxybutyryl-CoA epimerase / enoyl-CoA isomerase: Sden_0015.
Step 8: 3-Oxotetradecanoyl-CoA <=> Lauroyl-CoA + Acetyl-CoA. Lauroyl-CoA + Acetyl-CoA <=> CoA + 3-Oxotetradecanoyl-CoA (R03858, EC 2.3.1.16). Catalysed by acetyl-CoA acyltransferase: Sden_0014, Sden_1529.
Step 9: Lauroyl-CoA => 2-trans-Dodecenoyl-CoA. Lauroyl-CoA + FAD <=> 2-trans-Dodecenoyl-CoA + FADH2 (R03857, EC 1.3.99.-). Catalysed by acyl-CoA dehydrogenase: Sden_1764, Sden_2115.
Step 10: 2-trans-Dodecenoyl-CoA <=> (S)-3-Hydroxydodecanoyl-CoA. (S)-3-Hydroxydodecanoyl-CoA <=> 2-trans-Dodecenoyl-CoA + H2O (R04170, EC 4.2.1.17). Catalysed by 3-hydroxyacyl-CoA dehydrogenase / enoyl-CoA hydratase / 3-hydroxybutyryl-CoA epimerase: Sden_1530; 3-hydroxyacyl-CoA dehydrogenase / enoyl-CoA hydratase / 3-hydroxybutyryl-CoA epimerase / enoyl-CoA isomerase: Sden_0015.
Step 11: (S)-3-Hydroxydodecanoyl-CoA <=> 3-Oxododecanoyl-CoA. (S)-3-Hydroxydodecanoyl-CoA + NAD+ <=> 3-Oxododecanoyl-CoA + NADH + H+ (R04741, EC 1.1.1.35). Catalysed by 3-hydroxyacyl-CoA dehydrogenase / enoyl-CoA hydratase / 3-hydroxybutyryl-CoA epimerase: Sden_1530; 3-hydroxyacyl-CoA dehydrogenase / enoyl-CoA hydratase / 3-hydroxybutyryl-CoA epimerase / enoyl-CoA isomerase: Sden_0015.
Step 12: 3-Oxododecanoyl-CoA <=> Decanoyl-CoA + Acetyl-CoA. Decanoyl-CoA + Acetyl-CoA <=> CoA + 3-Oxododecanoyl-CoA (R04742, EC 2.3.1.16). Catalysed by acetyl-CoA acyltransferase: Sden_0014, Sden_1529.
Step 13: Decanoyl-CoA => trans-Dec-2-enoyl-CoA. Decanoyl-CoA + FAD <=> trans-Dec-2-enoyl-CoA + FADH2 (R04754, EC 1.3.99.-). Catalysed by acyl-CoA dehydrogenase: Sden_1764, Sden_2115.
Step 14: trans-Dec-2-enoyl-CoA <=> (S)-Hydroxydecanoyl-CoA. (S)-Hydroxydecanoyl-CoA <=> trans-Dec-2-enoyl-CoA + H2O (R04744, EC 4.2.1.17). Catalysed by 3-hydroxyacyl-CoA dehydrogenase / enoyl-CoA hydratase / 3-hydroxybutyryl-CoA epimerase: Sden_1530; 3-hydroxyacyl-CoA dehydrogenase / enoyl-CoA hydratase / 3-hydroxybutyryl-CoA epimerase / enoyl-CoA isomerase: Sden_0015.
Step 15: (S)-Hydroxydecanoyl-CoA <=> 3-Oxodecanoyl-CoA. Reaction R04743. No gene is listed for this step.
Step 16: 3-Oxodecanoyl-CoA <=> Octanoyl-CoA + Acetyl-CoA. Octanoyl-CoA + Acetyl-CoA <=> CoA + 3-Oxodecanoyl-CoA (R03778, EC 2.3.1.16). Catalysed by acetyl-CoA acyltransferase: Sden_0014, Sden_1529.
Step 17: Octanoyl-CoA => trans-Oct-2-enoyl-CoA. Octanoyl-CoA + FAD <=> trans-Oct-2-enoyl-CoA + FADH2 (R03777, EC 1.3.99.-). Catalysed by acyl-CoA dehydrogenase: Sden_1764, Sden_2115.
Step 18: trans-Oct-2-enoyl-CoA <=> (S)-3-Hydroxyoctanoyl-CoA. (S)-3-Hydroxyoctanoyl-CoA <=> trans-Oct-2-enoyl-CoA + H2O (R04746, EC 4.2.1.17). Catalysed by 3-hydroxyacyl-CoA dehydrogenase / enoyl-CoA hydratase / 3-hydroxybutyryl-CoA epimerase: Sden_1530; 3-hydroxyacyl-CoA dehydrogenase / enoyl-CoA hydratase / 3-hydroxybutyryl-CoA epimerase / enoyl-CoA isomerase: Sden_0015.
Step 19: (S)-3-Hydroxyoctanoyl-CoA <=> 3-Oxooctanoyl-CoA. (S)-3-Hydroxyoctanoyl-CoA + NAD+ <=> 3-Oxooctanoyl-CoA + NADH + H+ (R04745, EC 1.1.1.35). Catalysed by 3-hydroxyacyl-CoA dehydrogenase / enoyl-CoA hydratase / 3-hydroxybutyryl-CoA epimerase: Sden_1530; 3-hydroxyacyl-CoA dehydrogenase / enoyl-CoA hydratase / 3-hydroxybutyryl-CoA epimerase / enoyl-CoA isomerase: Sden_0015.
Step 20: 3-Oxooctanoyl-CoA <=> Hexanoyl-CoA + Acetyl-CoA. Hexanoyl-CoA + Acetyl-CoA <=> CoA + 3-Oxooctanoyl-CoA (R04747, EC 2.3.1.16). Catalysed by acetyl-CoA acyltransferase: Sden_0014, Sden_1529.
Step 21: Hexanoyl-CoA => trans-Hex-2-enoyl-CoA. Hexanoyl-CoA + FAD <=> trans-Hex-2-enoyl-CoA + FADH2 (R04751, EC 1.3.99.-). Catalysed by acyl-CoA dehydrogenase: Sden_1764, Sden_2115.
Step 22: trans-Hex-2-enoyl-CoA <=> (S)-Hydroxyhexanoyl-CoA. (S)-Hydroxyhexanoyl-CoA <=> trans-Hex-2-enoyl-CoA + H2O (R04749, EC 4.2.1.17). Catalysed by 3-hydroxyacyl-CoA dehydrogenase / enoyl-CoA hydratase / 3-hydroxybutyryl-CoA epimerase: Sden_1530; 3-hydroxyacyl-CoA dehydrogenase / enoyl-CoA hydratase / 3-hydroxybutyryl-CoA epimerase / enoyl-CoA isomerase: Sden_0015.
Step 23: (S)-Hydroxyhexanoyl-CoA <=> 3-Oxohexanoyl-CoA. (S)-Hydroxyhexanoyl-CoA + NAD+ <=> 3-Oxohexanoyl-CoA + NADH + H+ (R04748, EC 1.1.1.35). Catalysed by 3-hydroxyacyl-CoA dehydrogenase / enoyl-CoA hydratase / 3-hydroxybutyryl-CoA epimerase: Sden_1530; 3-hydroxyacyl-CoA dehydrogenase / enoyl-CoA hydratase / 3-hydroxybutyryl-CoA epimerase / enoyl-CoA isomerase: Sden_0015.
Step 24: 3-Oxohexanoyl-CoA <=> Butanoyl-CoA + Acetyl-CoA. Acetyl-CoA + Butanoyl-CoA <=> CoA + 3-Oxohexanoyl-CoA (R01177, EC 2.3.1.16, 2.3.1.9). Catalysed by acetyl-CoA C-acetyltransferase: Sden_1943; acetyl-CoA acyltransferase: Sden_0014, Sden_1529.
Step 25: Butanoyl-CoA => Crotonoyl-CoA. Butanoyl-CoA + FAD <=> FADH2 + Crotonoyl-CoA (R01175, EC 1.3.99.-). Catalysed by acyl-CoA dehydrogenase: Sden_1764, Sden_2115.
Step 26: Crotonoyl-CoA <=> (S)-3-Hydroxybutanoyl-CoA. (S)-3-Hydroxybutanoyl-CoA <=> Crotonoyl-CoA + H2O (R03026, EC 4.2.1.17). Catalysed by 3-hydroxyacyl-CoA dehydrogenase / enoyl-CoA hydratase / 3-hydroxybutyryl-CoA epimerase: Sden_1530; 3-hydroxyacyl-CoA dehydrogenase / enoyl-CoA hydratase / 3-hydroxybutyryl-CoA epimerase / enoyl-CoA isomerase: Sden_0015.
Step 27: (S)-3-Hydroxybutanoyl-CoA <=> Acetoacetyl-CoA. (S)-3-Hydroxybutanoyl-CoA + NAD+ <=> Acetoacetyl-CoA + NADH + H+ (R01975, EC 1.1.1.35). Catalysed by 3-hydroxyacyl-CoA dehydrogenase / enoyl-CoA hydratase / 3-hydroxybutyryl-CoA epimerase: Sden_1530; 3-hydroxyacyl-CoA dehydrogenase / enoyl-CoA hydratase / 3-hydroxybutyryl-CoA epimerase / enoyl-CoA isomerase: Sden_0015.
Step 28: Acetoacetyl-CoA <=> Acetyl-CoA. 2 Acetyl-CoA <=> CoA + Acetoacetyl-CoA (R00238, EC 2.3.1.16, 2.3.1.9). Catalysed by acetyl-CoA C-acetyltransferase: Sden_1943; acetyl-CoA acyltransferase: Sden_0014, Sden_1529.

[Further reactions]
- Hexadecanoic acid <=> Palmitoyl-CoA. ATP + Hexadecanoic acid + CoA <=> AMP + Palmitoyl-CoA + Diphosphate (R01280, EC 6.2.1.3). Catalysed by long-chain-fatty-acid---CoA ligase: Sden_0072, Sden_1625, Sden_2934, Sden_3437, Sden_3736.
- (S)-3-Hydroxybutanoyl-CoA <=> (R)-3-Hydroxybutanoyl-CoA (R03276, EC 5.1.2.3). Catalysed by 3-hydroxyacyl-CoA dehydrogenase / enoyl-CoA hydratase / 3-hydroxybutyryl-CoA epimerase: Sden_1530; 3-hydroxyacyl-CoA dehydrogenase / enoyl-CoA hydratase / 3-hydroxybutyryl-CoA epimerase / enoyl-CoA isomerase: Sden_0015.
- Glutaryl-CoA => Crotonoyl-CoA. Glutaryl-CoA + FAD <=> FADH2 + Crotonoyl-CoA + CO2 (R02487, EC 1.3.8.6). Catalysed by glutaryl-CoA dehydrogenase: Sden_3018.
- cis,cis-3,6-Dodecadienoyl-CoA <=> trans,cis-Lauro-2,6-dienoyl-CoA (R04756, EC 5.3.3.8). Catalysed by 3-hydroxyacyl-CoA dehydrogenase / enoyl-CoA hydratase / 3-hydroxybutyryl-CoA epimerase / enoyl-CoA isomerase: Sden_0015.
- Primary alcohol <=> Aldehyde. Primary alcohol + NAD+ <=> Aldehyde + NADH + H+ (R00623, EC 1.1.1.1). Catalysed by S-(hydroxymethyl)glutathione dehydrogenase / alcohol dehydrogenase: Sden_3767; acetaldehyde dehydrogenase / alcohol dehydrogenase: Sden_2000; alcohol dehydrogenase: Sden_2578.
- Oxidized rubredoxin => Reduced rubredoxin. 2 Reduced rubredoxin + NAD+ + H+ <=> 2 Oxidized rubredoxin + NADH (R02000, EC 1.18.1.1). Catalysed by rubredoxin---NAD+ reductase: Sden_3466.

[Compounds on the reference map, across all species]
CoA; Acetyl-CoA; Aldehyde; Butanoyl-CoA; Palmitoyl-CoA; Fatty acid; Primary alcohol; Acyl-carrier protein; Hexadecanoic acid; Acetoacetyl-CoA; Reduced rubredoxin; Oxidized rubredoxin; Glutarate; Hexadecanal; Glutaryl-CoA; Long-chain fatty acid; 1-Hexadecanol; Crotonoyl-CoA; (S)-3-Hydroxybutanoyl-CoA; Alkane; Lauroyl-CoA; Octanoyl-CoA; Tetradecanoyl-CoA; L-Palmitoylcarnitine; 2-trans-Dodecenoyl-CoA; omega-Hydroxy fatty acid; (R)-3-Hydroxybutanoyl-CoA; alpha-Hydroxy fatty acid; (S)-3-Hydroxyhexadecanoyl-CoA; 3-Oxopalmitoyl-CoA; (S)-3-Hydroxytetradecanoyl-CoA; 3-Oxotetradecanoyl-CoA; (S)-3-Hydroxydodecanoyl-CoA; 3-Oxododecanoyl-CoA; (S)-Hydroxydecanoyl-CoA; 3-Oxodecanoyl-CoA; (S)-3-Hydroxyoctanoyl-CoA; 3-Oxooctanoyl-CoA; (S)-Hydroxyhexanoyl-CoA; 3-Oxohexanoyl-CoA; Hexanoyl-CoA; trans-Hex-2-enoyl-CoA; trans-Hexadec-2-enoyl-CoA; trans-Tetradec-2-enoyl-CoA; Decanoyl-CoA; trans-Dec-2-enoyl-CoA; trans-Oct-2-enoyl-CoA; trans,cis-Lauro-2,6-dienoyl-CoA; cis,cis-3,6-Dodecadienoyl-CoA; Long-chain acyl-[acyl-carrier protein]

The pathway described above: Fatty acid degradation - Shewanella denitrificans
KEGG pathway sdn00071
Class: Metabolism > Lipid metabolism

[Modules complete in this genome]
- beta-Oxidation, acyl-CoA synthesis (M00086)
- beta-Oxidation (M00087)

[Related pathways]
- Citrate cycle (TCA cycle); Fatty acid biosynthesis; Glycerolipid metabolism; Glyoxylate and dicarboxylate metabolism; Butanoate metabolism
